Organism: Thermothelomyces thermophilus ATCC 42464. Proteins placed by automatic annotation (unreviewed entries).

Sub-pathway: (S)-3-hydroxy-3-methylglutaryl-CoA from 3-isovaleryl-CoA
Step 2 of 3: methylcrotonoyl-CoA carboxylase (EC 6.4.1.4). Genes: MYCTH_2297847 (G2Q728)
  3-methylbut-2-enoyl-CoA + hydrogencarbonate + ATP = 3-methyl-(2E)-glutaconyl-CoA + ADP + phosphate + H(+) [RHEA:13589]

Pathway: L-leucine degradation (amino-acid degradation) in Thermothelomyces thermophilus ATCC 42464.
